sphingosine and sphingosine-1-phosphate metabolism in Chlorella ohadii
Subsystem of Chlorella Ohadii GEM (fayazsoleymani/c_ohadii_GEM), a genome-scale metabolic model of Chlorella ohadii. It holds 3 reactions and 10 genes.

1. palmitate:CoA ligase (AMP-forming);palmitate-CoA ligase (RXN-9623), EC 6.2.1.3
   coenzyme A + palmitate + ATP => AMP + diphosphate + palmitoyl-CoA  (cytoplasm)
   Genes: KAI7835839.1 or KAI7841264.1 or KAI7842010.1 or KAI7842011.1 or KAI7842012.1 or KAI7842469.1 or KAI7845744.1 or KAI7845921.1
   KEGG R01280

2. sphingosine kinase (RXN3DJ-11417), EC 2.7.1.91
   sphingosine + ATP => sphingosine 1-phosphate + H+ + ADP  (cytoplasm)
   Genes: KAI7836794.1
   KEGG R01926

3. sphingosine phosphate lyase (RXN3DJ-11230)
   sphingosine 1-phosphate => (2E)-hexadecenal + O-phosphoethanolamine  (endoplasmicReticulum)
   Genes: KAI7840937.1

Genes: KAI7835839.1, KAI7841264.1, KAI7842010.1, KAI7842011.1, KAI7842012.1, KAI7842469.1, KAI7845744.1, KAI7845921.1, KAI7836794.1, KAI7840937.1